Organism: Synechocystis sp. PCC 6803

Inferred computationally, by protein orthology, from the curated rice pathway; names of forms and residue numbers follow that pathway's proteins.

Steps in order:

Step 1. Glycerol kinase
Inputs: ATP + Glycerol
Outputs: ADP + G3P
Location: cytosol
Catalysed by: glpK, glycerol kinase activity (EC 2.7.1.30)
Where:
  G3P = sn-glycerol 3-phosphate(2-)
Leads to: step 2

Step 2. Glycerol-3-phosphate dehydrogenase
Inputs: G3P + ubiquinone
Outputs: DHAP + ubiquinol
Location: cytosol
Catalysed by: glpD, glycerol-3-phosphate dehydrogenase (quinone) activity (EC 1.1.5.3)
Where:
  ubiquinone = ubiquinones
  DHAP = glycerone phosphate(2-)

Members (2): glpD, glpK

Pathway: Glycerol degradation I
Plant Reactome R-SPC-1119321; GO: glycerol catabolic process (GO:0019563)

Parent pathway: Carbohydrate metabolism